# Glyoxylate and dicarboxylate metabolism - Solidesulfovibrio sp. DCME
KEGG pathway soli00630
Organism: Solidesulfovibrio sp. DCME (Prokaryotes > Bacteria > Thermodesulfobacteriota > Solidesulfovibrio)
The steps and any description are KEGG's general ones. This genome's genes are matched to them by orthology.
Only part of this genome's gene assignments is listed here.
Class: Metabolism > Carbohydrate metabolism

## Reactions
* Glycine => L-Serine. 5,10-Methylenetetrahydrofolate + Glycine + H2O <=> Tetrahydrofolate + L-Serine (R00945, EC 2.1.2.1). Catalysed by glycine hydroxymethyltransferase: glyA (ACP59X_05355), glyA (ACP59X_16015).
* Glycine => Ammonia. Glycine + Tetrahydrofolate + NAD+ <=> 5,10-Methylenetetrahydrofolate + Ammonia + CO2 + NADH + H+ (R01221, EC 1.4.1.27). Catalysed by dihydrolipoyl dehydrogenase: lpdA (ACP59X_16365); glycine cleavage system T protein (aminomethyltransferase): gcvT (ACP59X_13095).
* Hydroxypyruvate <=> 2-Hydroxy-3-oxopropanoate (R01394, EC 5.3.1.22). Catalysed by hydroxypyruvate isomerase: hyi (ACP59X_18000).
* D-Glycerate <=> 2-Hydroxy-3-oxopropanoate. D-Glycerate + NAD+ <=> 2-Hydroxy-3-oxopropanoate + NADH + H+ (R01745, EC 1.1.1.60). Catalysed by 2-hydroxy-3-oxopropionate reductase: garR (ACP59X_17995).
* D-Glycerate <=> 2-Hydroxy-3-oxopropanoate. D-Glycerate + NADP+ <=> 2-Hydroxy-3-oxopropanoate + NADPH + H+ (R01747, EC 1.1.1.60). Catalysed by 2-hydroxy-3-oxopropionate reductase: garR.
* Acetate => Acetyl-CoA. ATP + Acetate + CoA <=> AMP + Diphosphate + Acetyl-CoA (R00235, EC 6.2.1.1). Catalysed by acetyl-CoA synthetase: acs (ACP59X_04110), ACP59X_10045, acs (ACP59X_10140).
* N-Formylderivatives => Formate. 10-Formyltetrahydrofolate + H2O <=> Formate + Tetrahydrofolate (R00944, EC 3.5.1.10). Catalysed by formyltetrahydrofolate deformylase: purU (ACP59X_17340).
